Organism: Carnobacterium maltaromaticum LMA28, genome GCF_000317975.2 (Bacilli); 2 of 8 orthologous groups of one pathway present.

- UbiE, Ubiquinone/menaquinone biosynthesis C-methylase UbiE/MenG (COG2226): BN424_RS02525 (WP_015075511.1, 197 aa), BN424_RS04220 (WP_015075779.1, 205 aa), BN424_RS05100 (WP_010054102.1, 285 aa), BN424_RS05470 (WP_015075983.1, 245 aa), BN424_RS16460 (WP_015077807.1, 219 aa)
- BirA2, Biotin-protein ligase (COG0340; EC 6.3.4.15): BN424_RS06540 (WP_016356413.1, 329 aa)
Not found in this genome: CypX (COG2124), BioW (COG1424), BioF (COG0156), BioA (COG0161), BioD (COG0132), BioB (COG0502)

Pathway or system: Biotin biosynthesis.
